Organism: Candidatus Phytoplasma solani. Proteins placed by automatic annotation (unreviewed entries).

Sub-pathway: acetyl-CoA from acetate
Step 1 of 2: acetate kinase (EC 2.7.2.1). Genes: ackA (PSSA1_v1c5390, A0A421NUZ6)
  acetate + ATP = acetyl phosphate + ADP [RHEA:11352]

Pathway: acetyl-CoA biosynthesis (metabolic intermediate biosynthesis) in Candidatus Phytoplasma solani.
